A KEGG organism pathway
Organism: Rugositalea oryzae (Prokaryotes > Bacteria > Alphaproteobacteria > Rugositalea)
Derived from the reference map by orthology, which does not show that the pathway is active here.

[Reactions]
4-Methylbenzyl alcohol => p-Tolualdehyde. 4-Methylbenzyl alcohol + NAD+ <=> p-Tolualdehyde + NADH + H+ (R05282, EC 1.1.1.90). Catalysed by aryl-alcohol dehydrogenase: RHPLAN_58050.
2-Methylbenzyl alcohol => 2-Methylbenzaldehyde. 2-Methylbenzyl alcohol + NAD+ <=> 2-Methylbenzaldehyde + NADH + H+ (R05348, EC 1.1.1.90). Catalysed by aryl-alcohol dehydrogenase: RHPLAN_58050.
3-Methylbenzyl alcohol => 3-Methylbenzaldehyde. 3-Methylbenzyl alcohol + NAD+ <=> 3-Methylbenzaldehyde + NADH + H+ (R05347, EC 1.1.1.90). Catalysed by aryl-alcohol dehydrogenase: RHPLAN_58050.
p-Cumate => cis-2,3-Dihydroxy-2,3-dihydro-p-cumate. p-Cumate + Oxygen + NADH + H+ <=> cis-2,3-Dihydroxy-2,3-dihydro-p-cumate + NAD+ (R05247, EC 1.14.12.25). Catalysed by p-cumate 2,3-dioxygenase subunit alpha: RHPLAN_11150, RHPLAN_44360; p-cumate 2,3-dioxygenase subunit beta: RHPLAN_11160, RHPLAN_44350.
2,3-Dihydroxy-p-cumate => 2-Hydroxy-3-carboxy-6-oxo-7-methylocta-2,4-dienoate. 2,3-Dihydroxy-p-cumate + Oxygen <=> 2-Hydroxy-3-carboxy-6-oxo-7-methylocta-2,4-dienoate (R05248, EC 1.13.11.-). Catalysed by 2,3-dihydroxy-p-cumate/2,3-dihydroxybenzoate 3,4-dioxygenase: RHPLAN_03120, RHPLAN_03130.
4-Methylcatechol => 2-Hydroxy-5-methyl-cis,cis-muconic semialdehyde. 4-Methylcatechol + Oxygen <=> 2-Hydroxy-5-methyl-cis,cis-muconic semialdehyde (R05295, EC 1.13.11.2). Catalysed by catechol 2,3-dioxygenase: RHPLAN_40020.
2-Hydroxy-5-methyl-cis,cis-muconate <=> 2-Oxo-5-methyl-cis-muconate (R05389, EC 5.3.2.6). Catalysed by 4-oxalocrotonate tautomerase: RHPLAN_41000, RHPLAN_44220.
cis-1,2-Dihydroxy-4-methylcyclohexa-3,5-diene-1-carboxylate => 4-Methylcatechol. cis-1,2-Dihydroxy-4-methylcyclohexa-3,5-diene-1-carboxylate + NAD+ <=> 4-Methylcatechol + CO2 + NADH + H+ (R05292, EC 1.3.1.67). Catalysed by dihydroxycyclohexadiene carboxylate dehydrogenase: RHPLAN_59320.
1,2-Dihydroxy-6-methylcyclohexa-3,5-dienecarboxylate => 2,3-Dihydroxytoluene. 1,2-Dihydroxy-6-methylcyclohexa-3,5-dienecarboxylate + NAD+ <=> 2,3-Dihydroxytoluene + NADH + CO2 + H+ (R05314, EC 1.3.1.68). Catalysed by dihydroxycyclohexadiene carboxylate dehydrogenase: RHPLAN_59320.
1,6-Dihydroxy-5-methylcyclohexa-2,4-dienecarboxylate => 2,3-Dihydroxytoluene. 1,6-Dihydroxy-5-methylcyclohexa-2,4-dienecarboxylate + NAD+ <=> 2,3-Dihydroxytoluene + CO2 + NADH + H+ (R05309, EC 1.3.1.-). Catalysed by dihydroxycyclohexadiene carboxylate dehydrogenase: RHPLAN_59320.
cis-1,2-Dihydroxy-4-methylcyclohexa-3,5-diene-1-carboxylate => 4-Methylcatechol. cis-1,2-Dihydroxy-4-methylcyclohexa-3,5-diene-1-carboxylate + NADP+ <=> 4-Methylcatechol + CO2 + NADPH + H+ (R05293, EC 1.3.1.67). Catalysed by dihydroxycyclohexadiene carboxylate dehydrogenase: RHPLAN_59320.
2,3-Dihydroxytoluene => 2-Hydroxy-6-keto-2,4-heptadienoate. 2,3-Dihydroxytoluene + Oxygen <=> 2-Hydroxy-6-keto-2,4-heptadienoate (R04089, EC 1.13.11.2). Catalysed by catechol 2,3-dioxygenase: RHPLAN_40020.

Name of this pathway: Xylene degradation - Rugositalea oryzae
KEGG pathway rhz00622
Class: Metabolism > Xenobiotics biodegradation and metabolism
